Organism: Listeria grandensis FSL F6-0971. Proteins placed by automatic annotation (unreviewed entries).

Sub-pathway: CTP from cytidine
Step 1 of 3: uridine/cytidine kinase (EC 2.7.1.48). Genes: udk (PGRAN_04135, W7BPL8)
  cytidine + ATP = CMP + ADP + H(+) [RHEA:24674]
  uridine + ATP = UMP + ADP + H(+) [RHEA:16825]

Pathway: CTP biosynthesis via salvage pathway (pyrimidine metabolism) in Listeria grandensis FSL F6-0971.
